Dimethylallyl diphosphate biosynthesis in Rhodoferax fermentans

Class: Isoprenoid biosynthesis. Proteins placed by automatic annotation (unreviewed entries).

Sub-pathway: dimethylallyl diphosphate from (2E)-4-hydroxy-3-methylbutenyl diphosphate
Step 1 of 1: 4-hydroxy-3-methylbut-2-enyl diphosphate reductase (EC 1.17.7.4). Genes: ispH (RF819_17000, A0A1T1AVS6)
  dimethylallyl diphosphate + 2 oxidized [2Fe-2S]-[ferredoxin] + H2O = (2E)-4-hydroxy-3-methylbut-2-enyl diphosphate + 2 reduced [2Fe-2S]-[ferredoxin] + 2 H(+) [RHEA:24825]
  isopentenyl diphosphate + 2 oxidized [2Fe-2S]-[ferredoxin] + H2O = (2E)-4-hydroxy-3-methylbut-2-enyl diphosphate + 2 reduced [2Fe-2S]-[ferredoxin] + 2 H(+) [RHEA:24488]
